Pathway: Sphingolipid metabolism - Magallana gigas (Pacific oyster)
KEGG pathway crg00600
Organism: Magallana gigas (Pacific oyster) (Eukaryotes > Animals > other Protostomes > Mollusks)
Projected from a reference pathway through KEGG orthologs, so not all of it need apply to this organism.
Class: Metabolism > Lipid metabolism

Sphingosine biosynthesis (module M00099, complete in this genome):
(1) Palmitoyl-CoA => 3-Dehydrosphinganine. Palmitoyl-CoA + L-Serine <=> 3-Dehydrosphinganine + CoA + CO2 (R01281, EC 2.3.1.50). Catalysed by serine palmitoyltransferase: 105318166, 105324314, 105330505, 105318204.
(2) 3-Dehydrosphinganine => Sphinganine. Sphinganine + NADP+ <=> 3-Dehydrosphinganine + NADPH + H+ (R02978, EC 1.1.1.102). Catalysed by 3-dehydrosphinganine reductase: 105344976.
(3) Sphinganine => Dihydroceramide. Acyl-CoA + Sphinganine <=> CoA + Dihydroceramide (R06517, EC 2.3.1.291). Catalysed by sphingoid base N-palmitoyltransferase: 105335972, 117683888, 105332957.
(4) Dihydroceramide => N-Acylsphingosine. Dihydroceramide + 2 Ferrocytochrome b5 + Oxygen + 2 H+ <=> N-Acylsphingosine + 2 Ferricytochrome b5 + 2 H2O (R06519, EC 1.14.19.17). Catalysed by sphingolipid 4-desaturase/C4-monooxygenase: 105320205, 105325194.
(5) N-Acylsphingosine => Sphingosine. N-Acylsphingosine + H2O <=> Fatty acid + Sphingosine (R01494, EC 3.5.1.23). Catalysed by acid ceramidase: 105334663; neutral ceramidase: 105347438.

Sphingosine degradation (module M00100, complete in this genome):
(1) Sphingosine => Sphingosine 1-phosphate. Sphingosine + ATP <=> Sphingosine 1-phosphate + ADP (R01926, EC 2.7.1.91). Catalysed by sphingosine kinase: 105343802.
(2) Sphingosine 1-phosphate => Ethanolamine phosphate. Sphingosine 1-phosphate <=> Ethanolamine phosphate + Hexadecenal (R06516, EC 4.1.2.27). Catalysed by sphinganine-1-phosphate aldolase: 105325808, 105338792.

Further reactions:
- N-Acylsphingosine => Glucosylceramide. UDP-glucose + N-Acylsphingosine <=> UDP + Glucosylceramide (R01497, EC 2.4.1.80). Catalysed by ceramide glucosyltransferase: 105332650, 105335430.
- Dihydroceramide => Sphinganine. Dihydroceramide + H2O <=> Fatty acid + Sphinganine (R06518, EC 3.5.1.23). Catalysed by dihydroceramidase: 105331686, 117690257; acid ceramidase: 105334663; neutral ceramidase: 105347438.
- Sphinganine => Sphinganine 1-phosphate. ATP + Sphinganine <=> ADP + Sphinganine 1-phosphate (R02976, EC 2.7.1.91). Catalysed by sphingosine kinase: 105343802.
- Sphinganine 1-phosphate => Ethanolamine phosphate. Sphinganine 1-phosphate <=> Ethanolamine phosphate + Hexadecanal (R02464, EC 4.1.2.27). Catalysed by sphinganine-1-phosphate aldolase: 105325808, 105338792.
- Sphinganine 1-phosphate => Sphinganine. Sphinganine 1-phosphate + H2O <=> Sphinganine + Orthophosphate (R06520, EC 3.1.3.4). Catalysed by phospholipid phosphatase: 105342753, 105345617, 105327580, 105339798, 105345621, 105320597; sphingosine-1-phosphate phosphatase 1: 105333032, 105334190.
- Phytoceramide => Phytosphingosine. Phytoceramide + H2O <=> Fatty acid + Phytosphingosine (R06528, EC 3.5.1.23). Catalysed by acid ceramidase: 105334663; neutral ceramidase: 105347438.
- N-Acylsphingosine => Ceramide 1-phosphate. ATP + N-Acylsphingosine <=> ADP + Ceramide 1-phosphate (R01495, EC 2.7.1.138). Catalysed by ceramide kinase: 105322453, 105343295, 105343296, 105334232, 105321802, 105344779, 117689200, 109619194.
- Ceramide 1-phosphate => N-Acylsphingosine. Ceramide 1-phosphate + H2O <=> N-Acylsphingosine + Orthophosphate (R06522, EC 3.1.3.4). Catalysed by phospholipid phosphatase: 105342753, 105345617, 105327580, 105339798, 105345621, 105320597; sphingosine-1-phosphate phosphatase 1: 105333032, 105334190.
- Galactosylceramide => N-Acylsphingosine. Galactosylceramide + H2O <=> D-Galactose + N-Acylsphingosine (R03617, EC 3.2.1.46). Catalysed by galactosylceramidase: 105334333.
- N-Acylsphingosine => Ceramide phosphoethanolamine. CDP-ethanolamine + N-Acylsphingosine <=> CMP + Ceramide phosphoethanolamine (R01503, EC 2.7.8.48). Catalysed by ceramide phosphoethanolamine synthase: 105341300.
- Sphingomyelin => N-Acylsphingosine. Sphingomyelin + H2O <=> N-Acylsphingosine + Choline phosphate (R02541, EC 3.1.4.12). Catalysed by sphingomyelin phosphodiesterase: 105348190; sphingomyelin phosphodiesterase 2: 105337420; sphingomyelin phosphodiesterase 4: 105324916.
- Galactosylceramide => Sulfatide. 3'-Phosphoadenylyl sulfate + Galactosylceramide <=> Adenosine 3',5'-bisphosphate + Sulfatide (R04017, EC 2.8.2.11). Catalysed by galactosylceramide sulfotransferase: 105326196, 105338589, 105341335.
- Digalactosylceramide => Digalactosylceramide sulfate. 3'-Phosphoadenylyl sulfate + Digalactosylceramide <=> Adenosine 3',5'-bisphosphate + Digalactosylceramide sulfate (R05105, EC 2.8.2.11). Catalysed by galactosylceramide sulfotransferase: 105326196, 105338589, 105341335.
- Sphingosine => N-Acylsphingosine. Acyl-CoA + Sphingosine <=> CoA + N-Acylsphingosine (R01496, EC 2.3.1.291). Catalysed by sphingoid base N-palmitoyltransferase: 105335972, 117683888, 105332957.
- Psychosine => Sphingosine. Psychosine + H2O <=> D-Galactose + Sphingosine (R13179, EC 3.2.1.46). Catalysed by galactosylceramidase: 105334333.
- Glucosylceramide => N-Acylsphingosine. Glucosylceramide + H2O <=> D-Glucose + N-Acylsphingosine (R01498, EC 3.2.1.45). Catalysed by glucosylceramidase: 105349057, 105343267; non-lysosomal glucosylceramidase: 105326285.
- Lactosylceramide => Glucosylceramide. Lactosylceramide + H2O <=> Glucosylceramide + D-Galactose (R03355, EC 3.2.1.23). Catalysed by beta-galactosidase: 105340763.
- Lactosylceramide => Lactosylceramide sulfate. 3'-Phosphoadenylyl sulfate + Lactosylceramide <=> Adenosine 3',5'-bisphosphate + Lactosylceramide sulfate (R12960, EC 2.8.2.11). Catalysed by galactosylceramide sulfotransferase: 105326196, 105338589, 105341335.
- Gangliotriaosylceramide-II3 sulfate => Lactosylceramide sulfate. Gangliotriaosylceramide-II3 sulfate + H2O <=> Lactosylceramide sulfate + N-Acetyl-D-galactosamine (R12963, EC 3.2.1.52). Catalysed by hexosaminidase: 105320156, 105325215, 105325216, 105331402, 105346729, 105343585, 105332068, 105327085, 117687051, 105320220, 117688100, 105324557, 105348455, 105324935.
- Sphingosine 1-phosphate => Sphingosine. Sphingosine 1-phosphate + H2O <=> Sphingosine + Orthophosphate (R06521, EC 3.1.3.4). Catalysed by phospholipid phosphatase: 105342753, 105345617, 105327580, 105339798, 105345621, 105320597; sphingosine-1-phosphate phosphatase 1: 105333032, 105334190.
- Globoside => alpha-D-Galactosyl-(1->4)-beta-D-galactosyl-(1->4)-beta-D-glucosyl-(1<->1)-ceramide. alpha-D-Galactosyl-(1->4)-beta-D-galactosyl-(1->4)-beta-D-glucosyl-(1<->1)-ceramide + N-Acetyl-D-galactosamine <=> Globoside + H2O (R04184, EC 3.2.1.52). Catalysed by hexosaminidase: 105320156, 105325215, 105325216, 105331402, 105346729, 105343585, 105332068, 105327085, 117687051, 105320220, 117688100, 105324557, 105348455, 105324935.
- D-Galactosyl-N-acetyl-D-galactosaminyl-(N-acetylneuraminyl)-D-galactosyl-D-glucosylceramide => N-Acetyl-D-galactosaminyl-(N-acetylneuraminyl)-D-galactosyl-D-glucosylceramide. D-Galactosyl-N-acetyl-D-galactosaminyl-(N-acetylneuraminyl)-D-galactosyl-D-glucosylceramide + H2O <=> N-Acetyl-D-galactosaminyl-(N-acetylneuraminyl)-D-galactosyl-D-glucosylceramide + D-Galactose (R04633, EC 3.2.1.23). Catalysed by beta-galactosidase: 105340763.
- N-Acetyl-D-galactosaminyl-(N-acetylneuraminyl)-D-galactosyl-D-glucosylceramide => GM3. N-Acetyl-D-galactosaminyl-(N-acetylneuraminyl)-D-galactosyl-D-glucosylceramide + H2O <=> GM3 + N-Acetyl-D-galactosamine (R04586, EC 3.2.1.52). Catalysed by hexosaminidase: 105320156, 105325215, 105325216, 105331402, 105346729, 105343585, 105332068, 105327085, 117687051, 105320220, 117688100, 105324557, 105348455, 105324935.
- GA1 => GA2. GA1 + H2O <=> GA2 + D-Galactose (R05112, EC 3.2.1.23). Catalysed by beta-galactosidase: 105340763.
- GA2 => Lactosylceramide. GA2 + H2O <=> Lactosylceramide + N-Acetyl-D-galactosamine (R03492, EC 3.2.1.52). Catalysed by hexosaminidase: 105320156, 105325215, 105325216, 105331402, 105346729, 105343585, 105332068, 105327085, 117687051, 105320220, 117688100, 105324557, 105348455, 105324935.
- D-Glucosylsphingosine => Sphingosine. D-Glucosylsphingosine + H2O <=> D-Glucose + Sphingosine (R13178, EC 3.2.1.45). Catalysed by glucosylceramidase: 105349057, 105343267; non-lysosomal glucosylceramidase: 105326285.

Other genes on the map:
- 105318146: ganglioside GM2 activator [K12383]
- 105330041: ganglioside GM2 activator [K12383]
- 105346017: ganglioside GM2 activator [K12383]
- 105346018: ganglioside GM2 activator-like [K12383]
- 105346019: ganglioside GM2 activator [K12383]
- 105346653: ganglioside GM2 activator [K12383]
- 105348613: ganglioside GM2 activator-like isoform X1 [K12383]
- 105320698: ganglioside GM2 activator isoform X1 [K12383]
- 105330237: ganglioside GM2 activator [K12383]
- 105323362: ganglioside GM2 activator-like [K12383]
- 117690737: ganglioside GM2 activator-like [K12383]
- 105340758: uncharacterized protein LOC105340758 isoform X2 [K12382]

Compounds on the reference map, across all species:
L-Serine; Palmitoyl-CoA; N-Acylsphingosine; Sphingosine; Ethanolamine phosphate; Sphingomyelin; Sphinganine; Sphinganine 1-phosphate; Glucosylceramide; Lactosylceramide; Psychosine; Galactosylceramide; 3-Dehydrosphinganine; Ceramide 1-phosphate; D-Glucosylsphingosine; Globoside; Lactosylceramide sulfate; Sphingosyl-phosphocholine; GM3; alpha-D-Galactosyl-(1->4)-beta-D-galactosyl-(1->4)-beta-D-glucosyl-(1<->1)-ceramide; N-Acetyl-D-galactosaminyl-(N-acetylneuraminyl)-D-galactosyl-D-glucosylceramide; D-Galactosyl-N-acetyl-D-galactosaminyl-(N-acetylneuraminyl)-D-galactosyl-D-glucosylceramide; Ceramide 2-aminoethylphosphonate; Ceramide phosphoethanolamine; Sphingosine 1-phosphate; Sulfatide; Digalactosylceramide; Digalactosylceramide sulfate; GM4; GA2; GA1; Dihydroceramide; Phytosphingosine; Phytoceramide; Gangliotriaosylceramide-II3 sulfate

Modules complete in this genome:
- Sphingosine biosynthesis (M00099)
- Sphingosine degradation (M00100)
- Ceramide biosynthesis (M00094)

Related pathways:
- Glycine, serine and threonine metabolism; Glycosphingolipid biosynthesis - lacto and neolacto series; Glycosphingolipid biosynthesis - globo and isoglobo series; Glycosphingolipid biosynthesis - ganglio series
